One subsystem of Gut microbiome atlas model msp_1823, a genome-scale metabolic model of unclassified Sutterella (metagenomic species pangenome msp_1823): 66 reactions.
The model file names no subsystems; reactions are grouped by the subsystem or pathway that their identifiers have in BiGG, VMH, KEGG or MetaCyc, so a group may be only a fragment of its pathway.

1. ATP phosphohydrolase (protein-secreting), EC 3.6.1.3, 3.6.1.5, 3.6.1.8, 3.6.1.15, 3.6.3.1, 3.6.3.2, 3.6.3.3, 3.6.3.4, 3.6.3.5, 3.6.3.6, 3.6.3.7, 3.6.3.8, 3.6.3.9, 3.6.3.10, 3.6.3.11, 3.6.3.12, 3.6.3.14, 3.6.3.15, 3.6.3.16, 3.6.3.17, 3.6.3.18, 3.6.3.19, 3.6.3.20, 3.6.3.21, 3.6.3.22, 3.6.3.23, 3.6.3.24, 3.6.3.25, 3.6.3.26, 3.6.3.27, 3.6.3.28, 3.6.3.29, 3.6.3.30, 3.6.3.31, 3.6.3.32, 3.6.3.33, 3.6.3.34, 3.6.3.35, 3.6.3.36, 3.6.3.37, 3.6.3.38, 3.6.3.39, 3.6.3.40, 3.6.3.41, 3.6.3.42, 3.6.3.43, 3.6.3.44, 3.6.3.46, 3.6.3.47, 3.6.3.48, 3.6.3.49, 3.6.3.50, 3.6.3.51, 3.6.3.52, 3.6.3.53, 3.6.4.1, 3.6.4.2, 3.6.4.3, 3.6.4.4, 3.6.4.5, 3.6.4.6, 3.6.4.7, 3.6.4.8, 3.6.4.9, 3.6.4.10, 3.6.4.11, 3.6.1.-
   H2O + ATP -> ADP + Phosphate + H+  (cytosol)

2. ATP pyrophosphate-lyase (cyclizing), EC 4.6.1.1
   ATP -> PPi + cAMP  (cytosol)

3. Adenosine 3',5'-phosphate 5'-nucleotidohydrolase, EC 3.1.4.17
   H2O + cAMP -> AMP  (cytosol)

4. P1,P4-Bis(5'-nucleosyl)-tetraphosphate nucleotidebisphosphohydrolase, EC 3.6.1.41
   H2O + AppppA -> 2 ADP  (cytosol)

5. ATP:AMP phosphotransferase, EC 2.7.4.3
   ATP + AMP <-> 2 ADP  (cytosol)

6. Adenosine 5'-monophosphate phosphohydrolase, EC 3.1.3.5, 3.1.3.5
   H2O + AMP -> Phosphate + H+ + Adenosine  (cytosol)

7. ATP:adenosine 5'-phosphotransferase, EC 2.7.1.20, 2.7.1.74
   ATP + Adenosine -> ADP + AMP  (cytosol)

8. Adenosine ribohydrolase, EC 3.2.2.1, 3.2.2.7, 3.2.2.8
   H2O + Adenosine <-> D-Ribose + Adenine  (cytosol)

9. Guanosine ribohydrolase, EC 3.2.2.1, 3.2.2.8
   H2O + Guanosine <-> D-Ribose + Guanine  (cytosol)

10. Inosine ribohydrolase, EC 3.2.2.1, 3.2.2.2, 3.2.2.8
   H2O + Inosine <-> D-Ribose + HYXN  (cytosol)

11. Xanthosine ribohydrolase, EC 3.2.2.1, 3.2.2.8
   H2O + Xanthosine <-> D-Ribose + XAN  (cytosol)

12. GMP:pyrophosphate phosphoribosyltransferase, EC 2.4.2.7, 2.4.2.8, 2.4.2.22
   PRPP + Guanine -> PPi + GMP  (cytosol)

13. ATP:(d)GMP phosphotransferase, EC 2.7.4.8
   ATP + GMP <-> ADP + GDP  (cytosol)

14. NADH:guanosine-5'-phosphate oxidoreductase(deaminating), EC 1.6.6.8, 1.7.1.7
   NADPH + 2 H+ + GMP -> NADP + NH3 + IMP  (cytosol)

15. Inosine 5'-monophosphate phosphohydrolase, EC 3.1.3.5, 3.1.3.5
   H2O + IMP -> Phosphate + H+ + Inosine  (cytosol)

16. IMP 1,2-hydrolase (decyclizing), EC 3.5.4.10
   H2O + IMP <-> FAICAR  (cytosol)

17. IMP:NAD+ oxidoreductase, EC 1.1.1.205
   H2O + NAD + IMP <-> NADH + H+ + XMP  (cytosol)

18. Xanthosine-5'-phosphate:ammonia ligase (AMP-forming), EC 6.3.4.1, 6.3.5.2
   ATP + NH3 + XMP <-> PPi + AMP + H+ + GMP  (cytosol)

19. Guanosine 5'-monophosphate phosphohydrolase, EC 3.1.3.5, 3.1.3.5
   H2O + GMP -> Phosphate + H+ + Guanosine  (cytosol)

20. Xanthosine-5'-phosphate:L-glutamine amido-ligase (AMP-forming), EC 6.3.5.2
   H2O + ATP + L-Glutamine + XMP -> PPi + AMP + L-Glutamate + H+ + GMP  (cytosol)

21. Xanthosine 5'-phosphate phosphohydrolase, EC 3.1.3.5, 3.1.3.5
   H2O + XMP -> Phosphate + H+ + Xanthosine  (cytosol)

22. IMP:L-aspartate ligase (GDP-forming), EC 6.3.4.4
   GTP + L-Aspartate + IMP <-> Phosphate + GDP + 2 H+ + Adenylosuccinate  (cytosol)

23. N6-(1,2-Dicarboxyethyl)AMP AMP-lyase, EC 4.3.2.2
   Adenylosuccinate <-> AMP + Fumarate  (cytosol)

24. 1-(5'-Phosphoribosyl)-5-amino-4-(N-succinocarboxamide)-imidazole, EC 4.3.2.2
   SAICAR <-> Fumarate + AICAR  (cytosol)

25. 10-Formyltetrahydrofolate:5'-phosphoribosyl-5-amino-4-, EC 2.1.2.3
   10-Formyltetrahydrofolate + AICAR -> Tetrahydrofolate + FAICAR  (cytosol)

26. Deoxyguanosine:orthophosphate ribosyltransferase, EC 2.4.2.1, 2.4.2.4
   Phosphate + H+ + Deoxyguanosine <-> Guanine + deoxyribose-1-phosphate  (cytosol)

27. Deoxyadenosine:orthophosphate ribosyltransferase, EC 2.4.2.1, 2.4.2.4
   Phosphate + H+ + Deoxyadenosine <-> Adenine + deoxyribose-1-phosphate  (cytosol)

28. AMP:pyrophosphate phosphoribosyltransferase, EC 2.4.2.7, 2.4.2.8
   PRPP + Adenine -> PPi + AMP  (cytosol)

29. Adenine aminohydrolase, EC 3.5.4.2
   H2O + H+ + Adenine -> NH3 + HYXN  (cytosol)

30. Adenosine aminohydrolase, EC 3.5.4.4
   H2O + H+ + Adenosine -> NH3 + Inosine  (cytosol)

31. ATP:nucleoside-diphosphate phosphatransferase, EC 2.7.4.6
   ATP + GDP <-> ADP + GTP  (cytosol)

32. ATP:nucleoside-diphosphate phosphatransferase, EC 2.7.4.6
   ATP + NDP <-> ADP + NTP  (cytosol)

33. Guanosine 5'-triphosphate pyrophosphohydrolase, EC 3.6.1.8, 3.6.1.19
   H2O + GTP -> PPi + GMP  (cytosol)

34. ATP:GTP 3'-pyrophosphotransferase, EC 2.7.6.5
   ATP + GTP -> AMP + Guanosine 5'-triphosphate,3'-diphosphate  (cytosol)

35. Guanosine 3'-diphosphate 5'-triphosphate 5'-phosphohydrolase, EC 3.6.1.11, 3.6.1.40
   H2O + Guanosine 5'-triphosphate,3'-diphosphate -> Phosphate + H+ + Guanosine 3',5'-bis(diphosphate)  (cytosol)

36. Guanosine-3',5'-bis(diphosphate) 3'-pyrophosphohydrolase, EC 3.1.7.2
   H2O + Guanosine 3',5'-bis(diphosphate) -> PPi + GDP  (cytosol)

37. GTP pyrophosphate-lyase (cyclizing), EC 4.6.1.1, 4.6.1.2
   GTP -> PPi + cGMP  (cytosol)

38. ATP:sulfate adenylyltransferase, EC 2.7.7.4
   ATP + Sulfate + H+ -> PPi + APS  (cytosol)

39. ATP:nucleoside-diphosphate phosphatransferase, EC 2.7.4.6
   ATP + IDP <-> ADP + ITP  (cytosol)

40. Inosine 5'-triphosphate pyrophosphohydrolase, EC 3.6.1.8, 3.6.1.19
   H2O + ITP -> PPi + IMP  (cytosol)

41. ADPribose ribophosphohydrolase, EC 3.6.1.13
   H2O + ADPribose -> AMP + ribose-5-phosphate  (cytosol)

42. 5-Phosphoribosylamine:pyrophosphate phosphoribosyltransferase, EC 2.4.2.14
   H2O + L-Glutamine + PRPP -> PPi + L-Glutamate + 5-Phosphoribosylamine  (cytosol)

43. 5-Phospho-D-ribosylamine:glycine ligase (ADP-forming), EC 6.3.4.13
   ATP + Glycine + 5-Phosphoribosylamine -> ADP + Phosphate + H+ + GAR  (cytosol)

44. 10-Formyltetrahydrofolate:5'-phosphoribosylglycinamide, EC 2.1.2.2
   10-Formyltetrahydrofolate + GAR -> H+ + Tetrahydrofolate + N-Formyl-GAR  (cytosol)

45. 5'-Phosphoribosylformylglycinamide:L-glutamine amido-ligase, EC 6.3.5.3
   H2O + ATP + L-Glutamine + N-Formyl-GAR -> ADP + Phosphate + L-Glutamate + H+ + 5'-Phosphoribosylformylglycinamidine  (cytosol)

46. 2-(Formamido)-N1-(5-phosphoribosyl)acetamidine cyclo-ligase, EC 6.3.3.1
   ATP + 5'-Phosphoribosylformylglycinamidine <-> ADP + Phosphate + H+ + AIR  (cytosol)

47. 5-amino-1-(5-phospho-D-ribosyl)imidazole:carbon-dioxide ligase, EC 6.3.4.18
   ATP + H2CO3 + AIR -> ADP + Phosphate + 2 H+ + 5-phosphoribosyl-5-carboxyaminoimidazole  (cytosol)

48. Deoxyadenosine aminohydrolase, EC 3.5.4.4
   H2O + H+ + Deoxyadenosine -> NH3 + Deoxyinosine  (cytosol)

49. XTP pyrophosphohydrolase, EC 3.6.1.19
   H2O + XTP -> PPi + XMP  (cytosol)

50. ATP:nucleoside-diphosphate phosphatransferase, EC 2.7.4.6
   ATP + dIDP <-> ADP + dITP  (cytosol)

51. 2'-Deoxyinosine-5'-triphosphate pyrophosphohydrolase, EC 3.6.1.19
   H2O + dITP -> PPi + dIMP  (cytosol)

52. 2',3'-Cyclic AMP 3'-nucleotidohydrolase, EC 3.1.4.16
   H2O + 2',3'-Cyclic AMP -> 3'-AMP  (cytosol)

53. 3'-Adenosine monophosphate phosphohydrolase, EC 3.1.3.6
   H2O + 3'-AMP -> Phosphate + H+ + Adenosine  (cytosol)

54. 1-(5'-Phosphoribosyl)-5-amino-4-imidazolecarboxamide:pyrophosphate, EC 2.4.2.7
   PRPP + 5-Amino-4-imidazolecarboxyamide -> PPi + AICAR  (cytosol)

55. 1-(5-Phosphoribosyl)-5-amino-4-carboxyimidazole:L-aspartate ligase, EC 6.3.2.6
   ATP + L-Aspartate + 5'-Phosphoribosyl-4-carboxy-5-aminoimidazole -> ADP + Phosphate + 2 H+ + SAICAR  (cytosol)

56. 2',3'-Cyclic GMP 3'-nucleotidohydrolase, EC 3.1.4.16
   H2O + 2',3'-Cyclic GMP -> Gp  (cytosol)

57. Guanosine 3'-phosphate phosphohydrolase, EC 3.1.3.6
   H2O + Gp -> Phosphate + H+ + Guanosine  (cytosol)

58. 5-Hydroxyisourate amidohydrolase, EC 3.5.2.17
   H2O + 5-Hydroxyisourate -> H+ + 5-Hydroxy-2-oxo-4-ureido-2,5-dihydro-1H-imidazole-5-carboxylate  (cytosol)

59. 5-carboxyamino-1-(5-phospho-D-ribosyl)imidazole carboxymutase, EC 5.4.99.18
   5'-Phosphoribosyl-4-carboxy-5-aminoimidazole -> H+ + 5-phosphoribosyl-5-carboxyaminoimidazole  (cytosol)

60. Ribonucleotide reductase: GDP, EC 1.17.4.1
   GDP + trdrd -> H2O + dGDP + trdox  (cytosol)

61. ATP:nucleoside-diphosphate phosphatransferase, EC 2.7.4.6
   ATP + dGDP <-> ADP + dGTP  (cytosol)

62. 2'-Deoxyguanosine 5'-triphosphate pyrophosphohydrolase, EC 3.6.1.19
   H2O + dGTP -> PPi + dGMP  (cytosol)

63. 2'-Deoxyguanosine 5'-monophosphate phosphohydrolase, EC 3.1.3.5, 3.1.3.5
   H2O + dGMP -> Phosphate + H+ + Deoxyguanosine  (cytosol)

64. dGTP triphosphohydrolase, EC 3.1.5.1
   H+ + Deoxyguanosine + Triphosphate -> H2O + dGTP  (cytosol)

65. ATP:(d)GMP phosphotransferase, EC 2.7.4.12, 2.7.4.8
   ATP + dGMP <-> ADP + dGDP  (cytosol)

66. Ribonucleotide reductase: GTP, EC 1.17.4.2
   GTP + trdrd -> H2O + dGTP + trdox  (cytosol)

Subsystem: Purine metabolism